EMBL GEMs Fibrella aestuarina BUZ 2: Xylan Metabolism
Organism: Fibrella aestuarina BUZ 2
4 reactions and 4 genes.
The model file names no subsystems; reactions are grouped by the subsystem or pathway that their identifiers have in BiGG, VMH, KEGG or MetaCyc, so a group may be only a fragment of its pathway.

1. Alpha-glucuronidase, de-branching xylan (GLCURS1)
   H2O + Xylan (4 backbone units, 1 glcur side chain) <-> D-Glucuronate + Xylotetraose  (cytosol)
   Genes: WP_015333413.1

2. Exo-xylosidase (XYLOS1)
   3 H2O + Xylotetraose <-> 4 D-Xylose  (cytosol)
   Genes: WP_015329222.1

3. Xylanase (endo-acting) (extracellular) (XYL2e)
   H2O + Xylan (12 backbone units, 3 glcur side chain) -> Xylan (4 backbone units, 1 glcur side chain) + Xylan (8 backbone units, 2 glcur side chain)  (extracellular space)
   Genes: WP_015331435.1 or WP_015333407.1

4. Xylanase (endo-acting) (extracellular) (XYLe)
   H2O + Xylan (8 backbone units, 2 glcur side chain) -> 2 Xylan (4 backbone units, 1 glcur side chain)  (extracellular space)
   Genes: WP_015331435.1 or WP_015333407.1

Genes: WP_015333413.1, WP_015331435.1, WP_015333407.1, WP_015329222.1